MapMan bin: External stimuli response > light > red/far red light > substrate adaptor module of CUL4-DDB1 ubiquitin ligase complex
Species: Cenchrus purpureus
Database: MapMan bin assignment (PLAZA 5.0)
Identifier: 26.1.1.3
Parent bin: External stimuli response > light > red/far red light
Child terms with annotated genes: External stimuli response > light > red/far red light > substrate adaptor module of CUL4-DDB1 ubiquitin ligase complex > component COP1 (3); External stimuli response > light > red/far red light > substrate adaptor module of CUL4-DDB1 ubiquitin ligase complex > regulator component SPA (3)

External stimuli response > light > red/far red light > substrate adaptor module of CUL4-DDB1 ubiquitin ligase complex > component COP1 (3):
GWHGAORA025427 GWHGAORA060948 GWHGAORA060884

External stimuli response > light > red/far red light > substrate adaptor module of CUL4-DDB1 ubiquitin ligase complex > regulator component SPA (3):
GWHGAORA003944, GWHGAORA038880, GWHGAORA044662
